Exchange and demand reactions in Flavobacterium branchiophilum FL 15
Subsystem of EMBL GEMs Flavobacterium branchiophilum FL 15, a genome-scale metabolic model of Flavobacterium branchiophilum FL 15. It holds 132 reactions.

Boundary reactions, extracellular space, both ways: (S)-Propane-1,2-diol; D-Glucose; H2O; H+; 2-Phosphoglycolate; L-Leucine; Chloride; 5-Methylthio-D-ribose; 6-Phospho-D-gluconate; Dextrin; L-Arabinose; Acetaldehyde; Acetate; Phosphate; Adenosine; Inosine; Ammonium; 2-Oxoglutarate; L-Malate; D-Alanyl-D-alanine; L-Glutamine; L-Arginine; Allantoin; Maltose; Amylose (n=300 repeat units, alpha-1,4-glc); D Arabinose; Fe3+; Ornithine; L-Aspartate; Arsenite; Arsenate; Potassium; L-Proline; Cellobiose; Methanol; Butyrate (n-C4:0); Benzoate; Calcium; Citrate; Magnesium; Mn2+; Co2+; Zinc; Succinate; Formate; Oxalate; CO2; Cu2+; Cu+; O2; L-Glutamate; Cytidine; Deoxyadenosine; Deoxyinosine; Decanoate (n-C10:0); Deoxycytidine; Deoxyguanosine; Deoxyuridine; D-Galacturonate; Hexadecenoate (n-C16:1); Octadecenoate (n-C18:1); Ethanol; H2; Fe2+; Enterochelin; Fe-enterobactin; Folate; D-Fructose; Fumarate; D-Glucose 1-phosphate; Sn-Glycero-3-phosphoethanolamine; Alpha-D-Galactose 1-phosphate; D-Galactose; Galactitol; Reduced glutathione; D-Glucuronate; Glycerol 3-phosphate; D-Glyceraldehyde; Glycolate; Glycogen (n=1500 repeat units) (glc alpha 1,4/6 glc); Glycerol; Guanosine; Oxidized glutathione; Hydrogen peroxide; Guanine; Hydrogen sulfide; 4-Hydroxyphenylacetate; Hypoxanthine; Hexanoate (n-C6:0); Taurine; Isobutyrate; L-Isoleucine; KDO(2)-lipid IV(A); Lactose; L-alanine-L-glutamate; Laminaribiose; Laminarin (n=30 repeat units, beta -1,3 glc); Maltoheptaose; Undecaprenyl diphosphate; NMN; Nitrite; Nitrate; Nitric oxide; Uridine; Oxaloacetate; Undecaprenyl diphosphate galactose-rhamnose-mannose-abequose-acetyl; Octanoate (n-C8:0); Orotate; Phenylacetic acid; Propionate (n-C3:0); Putrescine; Pyridoxine; Pyruvate; Sulfate; L-Valine; Raffinose; Spermidine; Urea; D-Sorbitol; Sulfur; Sucrose; D-tartrate; Thiamin; Thymidine; Toluene; Trehalose; Undecaprenyl phosphate; Xanthosine.

Boundary reactions, cytosol, leaves the system: 5'-deoxyribose; Heme O; Lipoate (protein bound); Siroheme.